LOC104827011 targets (part 2 of 3)
Tarenaya hassleriana, PlantRegMap

Product: dof zinc finger protein DOF5.1-like
Method: promoter scan with the factor's binding motif, no further support

Genes with the motif in their promoter, continued:
LOC104819295, LOC104809841, LOC104826930, LOC104826028, LOC104816223, LOC104817713, LOC104810697, LOC104827141, LOC104799954, LOC104798804, LOC104803722, LOC104826077, LOC104803269, LOC104819628, LOC104826476, LOC104804900, TRNAW-CCA, LOC104821772, LOC104820208, LOC104803764, LOC104805915, LOC104807278, LOC104811639, LOC104824620, LOC104823620,
LOC104802899, LOC104813859, LOC104823477, LOC104820696, LOC104819210, LOC104814310, LOC104806018, LOC104819413, LOC104813873, LOC104804972, LOC104824977, LOC104825175, LOC104823919, LOC104802377, LOC104812162, LOC104822095, LOC104820141, LOC104800144, LOC104813293, LOC104822416, LOC104807344, LOC104807068, LOC104815584, LOC104811413, LOC104809328,
LOC104809243, LOC104814317, LOC104802448, LOC104823905, LOC104825552, LOC104812849, LOC104822094, LOC104815272, LOC104822321, LOC104809824, LOC104823704, LOC104818205, LOC104802145, LOC104812841, LOC104804421, LOC104804742, LOC104811017, LOC104806593, LOC104819303, LOC104824535, LOC104802574, LOC104818337, LOC104821889, LOC104802564, LOC104819990,
LOC104801125, LOC104802934, LOC104808668, LOC104815342, LOC104812749, LOC104810617, LOC104822724, LOC104802785, LOC104824629, LOC104804394, LOC104824025, LOC104824593, LOC104801124, LOC104817130, LOC104816151, LOC104818867, LOC104806968, LOC104819538, LOC104801052, LOC104820850, LOC104818770, LOC104809272, LOC104800846, LOC104807392, LOC104811003,
LOC104817298, TRNAP-UGG, LOC104807267, LOC104807812, LOC104805761, LOC104803151, LOC104807643, LOC104814056, LOC104817580, LOC104798703, LOC104803653, LOC104814527, LOC104812263, LOC104798587, LOC104800304, LOC104826040, LOC104802976, LOC104822101, LOC104800599, LOC104811940, LOC104824766, LOC104814559, LOC104800835, LOC104819984, LOC104817059,
LOC104823924, LOC104807587, LOC104806860, LOC104807733, LOC104812160, LOC104807297, LOC104822541, LOC104818900, LOC104817846, LOC104822809, LOC104806129, LOC104815240, LOC104814833, LOC104811162, LOC104812116, LOC104817259, LOC104806069, LOC104800715, LOC104825824, LOC104815118, LOC104815704, LOC104818517, LOC104815451, LOC104813397, LOC104798908,
LOC104817743, LOC104807192, LOC104806775, LOC104822362, LOC104813952, LOC104804393, LOC104815789, LOC104806227, LOC104810624, LOC104827324, LOC104804812, LOC104806414, LOC104805255, LOC104824502, LOC104814626, LOC104803542, LOC104812800, LOC104817343, LOC104826325, LOC104813446, LOC104820588, LOC104807573, LOC104806293, LOC104821780, LOC104803838,
LOC104807027, LOC104819288, TRNAL-CAA, LOC104822559, LOC104824042, LOC104816279, LOC104826046, LOC104805670, LOC104802334, LOC104815394, LOC104812898, LOC104805923, LOC104816105, LOC104816680, LOC104805547, LOC104799060, LOC104810278, LOC104806554, LOC104803286, LOC104818639, LOC104812176, LOC104812856, LOC104809358, LOC104815163, LOC104803746,
LOC104811574, LOC104814472, LOC104825376, LOC104802857, LOC104820221, LOC104825728, LOC104798402, LOC104822022, LOC104811108, LOC104807661, LOC104819616, LOC104799115, LOC104820194, LOC104812179, LOC104802575, LOC104802022, LOC104800549, TRNAQ-CUG, LOC104801137, LOC104807575, LOC104812779, LOC104812033, LOC104809860, LOC104807447, LOC104798347,
LOC104800483, LOC104810210, LOC104798520, LOC104803998, LOC104809413, LOC104814550, LOC104816816, LOC104819164, LOC104801106, LOC104811270, LOC104802618, LOC104819396, LOC104801328, LOC104814271, LOC104809750, LOC104803971, LOC104821753, LOC104802136, LOC104827560, LOC104821147, LOC104825669, LOC104805043, LOC104814958, LOC104807979, LOC104807206,
LOC104819698, LOC104813391, LOC104822952, LOC104808942, LOC104817653, LOC104808711, LOC104798530, LOC104812241, LOC104814697, LOC104800042, LOC104821256, LOC104810949, LOC104816168, LOC104808823, LOC104818457, LOC104806442, LOC104813028, LOC104807096, LOC104808069, LOC104824829, LOC104817974, LOC104822898, LOC104825121, LOC104813734, LOC104825487,
LOC104804022, LOC104826973, LOC104814181, LOC104800122, LOC104816938, LOC104805496, LOC104827742, LOC104822198, LOC104802918, LOC104800943, LOC104808896, LOC104824159, LOC104805265, LOC104822485, LOC104807169, LOC104803859, LOC104801374, LOC104826549, LOC104798928, LOC104809836, LOC104820875, LOC104809851, LOC104820923, LOC104822710, LOC104813934,
LOC104826745, LOC104806989, LOC104803997, LOC104819107, LOC104799413, LOC104805208, LOC104805909, LOC104820398, LOC104820414, LOC104824478, LOC104805384, LOC104823259, LOC104825105, LOC104808558, LOC104799822, LOC104801494, LOC104825676, LOC104805553, LOC104821419, LOC104811059, LOC104821052, LOC104816574, LOC104807948, LOC104801435, LOC104807016,
LOC104817089, LOC104810167, LOC104808364, LOC104823937, LOC104810725, LOC104815411, LOC104808767, LOC104821048, LOC104820552, LOC104808705, LOC104808333, LOC104811920, LOC104821762, LOC104799251, LOC104811716, LOC104822481, LOC104804248, LOC104820536, LOC104827074, LOC104798560, LOC104821674, LOC104803358, LOC104815370, LOC104820482, LOC104823265,
LOC104809708, LOC104822082, LOC104826924, LOC104824232, LOC104823642, LOC104813811, LOC104824643, LOC104812347, LOC104817725, LOC104801489, LOC104809922, LOC104810885, LOC104806327, LOC104825147, LOC104818067, LOC104815356, LOC104803230, LOC104798790, LOC104823551, LOC104813424, LOC104809494, LOC104804720, LOC104821242, LOC104814761, LOC104827267,
LOC104814723, LOC104821387, LOC104819622, LOC104816295, LOC104813586, LOC104808919, LOC104816667, LOC104806187, LOC104801508, LOC104806662, LOC104824975, LOC104799936, LOC104821978, LOC104825908, LOC104822634, LOC104803022, LOC104802030, LOC104803122, LOC104817435, LOC104825231, LOC104813670, LOC104827388, LOC104807374, LOC104798711, LOC104816643,
LOC104825195, LOC104813894, LOC104810933, LOC104809122, LOC104824155, LOC104827731, LOC104820400, LOC104808675, LOC104810237, LOC104803847, LOC104813462, LOC104817179, LOC104810975, LOC104805839, LOC104800392, LOC104812757, LOC104812237, LOC104809554, LOC104807140, LOC104803470, LOC104825483, LOC104803491, LOC104799218, LOC104799488, LOC104805795,
LOC104816213, LOC104813407, LOC104808925, LOC104823327, LOC104806798, LOC104803919, LOC104808938, LOC104804230, LOC104809464, LOC104807625, LOC104823437, LOC104822554, LOC104801921, LOC104810007, LOC104802253, LOC104811034, LOC104826227, LOC104811840, LOC104806366, LOC104804292, LOC104813540, LOC104801848, LOC104805534, LOC104818011, LOC104814508,
LOC104824468, LOC104811635, LOC104800003, LOC104813237, LOC104827493, LOC104817418, LOC104816703, LOC104803519, LOC104825185, LOC104809952, LOC104818939, LOC104801431, LOC104799117, LOC104807977, LOC104800359, LOC104825440, LOC104822057, LOC104805697, LOC104806822, LOC104808403, LOC104804950, LOC104805943, LOC104816121, LOC104827027, LOC104808653,
LOC104824333, LOC104825913, LOC104821076, LOC104822716, LOC104806486, LOC104800456, LOC104808287, LOC104809566, LOC104824210, LOC104806569, LOC104802904, LOC104827024, LOC104798631, LOC104820020, LOC104800988, LOC104799371, LOC104798426, LOC104824240, LOC104824220, LOC104806723, LOC104805552, LOC104819143, LOC104808704, LOC104801276, LOC104827637,
LOC104801390, LOC104798424, LOC104825178, LOC104812280, LOC104810219, LOC104812265, LOC104823943, LOC104816836, LOC104804340, LOC104824175, LOC104827363, LOC104821176, LOC104811348, LOC104813146, LOC104825383, LOC104816489, LOC104827517, LOC104805602, LOC104799034, LOC104825474, LOC104817946, LOC104811204, LOC104825479, LOC104807378, LOC104825128,
LOC104826063, LOC104811895, LOC104813679, LOC104818814, LOC104814413, LOC104805822, LOC104802690, LOC104816031, LOC104820251, LOC104823592, LOC104823865, LOC104808072, LOC104824003, LOC104807615, LOC104806796, LOC104827124, LOC104824963, LOC104815264, LOC104801331, LOC104802058, LOC104822133, LOC104817337, LOC104826733, LOC104826464, LOC104827538,
LOC104821070, LOC104812780, LOC104799204, LOC104808950, LOC104816238, LOC104824123, LOC104812214, LOC104823930, LOC104802272, LOC104807676, LOC104803599, LOC104825496, LOC104815553, LOC104816368, LOC104798787, LOC104805484, LOC104801984, LOC104803613, LOC104824486, LOC104799151, LOC104824521, LOC104826365, LOC104817307, LOC104814129, LOC104808810,
LOC104807610, LOC104809593, LOC104819122, LOC104818001, LOC104822533, LOC104821924, LOC104805047, LOC104814449, LOC104805995, LOC104816443, LOC104826826, LOC104819014, LOC104813179, LOC104798536, LOC104823992, LOC104799476, LOC104827066, LOC104820115, LOC104814017, LOC104805098, LOC104827490, LOC104819087, LOC104813830, LOC104818008, LOC104811644,
LOC104816243, LOC104809348, LOC104805628, LOC104827044, LOC104812243, LOC104818112, LOC104824350, LOC104804534, LOC104813018, LOC104811284, LOC104820789, LOC104816780, LOC104808307, LOC104811473, LOC104812641, LOC104820876, LOC104818729, LOC104810526, LOC104821491, LOC104826510, LOC104809177, LOC104823915, LOC104826663, LOC104823688, LOC104807468,
LOC104814948, LOC104817138, LOC104807677, LOC104803923, LOC104819717, LOC104803783, LOC104817756, LOC104822786, LOC104817920, LOC104813667, LOC104827060, LOC104827064, LOC104812563, LOC104802930, LOC104805692, LOC104812220, LOC104798469, LOC104803279, LOC104818972, LOC104820504, LOC104803857, LOC104804014, LOC104826692, LOC104818272, LOC104814239,
LOC104811286, LOC104808874, TRNAL-UAG, LOC104824124, LOC104804309, LOC104798488, LOC104812562, LOC104827194, LOC104819889, LOC104826337, LOC104820637, LOC104820572, LOC104816777, LOC104798770, LOC104826234, LOC104802928, LOC104808074, LOC104816242, LOC104803601, LOC104800589, LOC104802561, LOC104800670, LOC104800259, LOC104812683, LOC104807089,
LOC104807850, LOC104821108, LOC104801478, LOC104822746, LOC104825826, LOC104812987, LOC104811386, LOC104817612, LOC104816004, LOC104810308, LOC104807045, LOC104809147, LOC104827665, LOC104805223, LOC104804071, LOC104801195, LOC104817650, LOC104826368, LOC104824217, LOC104814924, LOC104822964, LOC104810946, LOC104812297, LOC104802829, LOC104824382,
LOC104808343, LOC104804326, LOC104802059, LOC104810318, LOC104821243, LOC104803222, LOC104813469, LOC104801194, LOC104826319, LOC104798754, LOC104800676, LOC104809925, LOC104806720, LOC104811728, LOC104812836, LOC104798569, LOC104801338, LOC104807839, LOC104801035, LOC104804671, LOC104803800, LOC104825935, LOC104813421, LOC104812838, LOC104820868,
LOC104820596, LOC104805889, LOC104824526, LOC104819496, LOC104826379, LOC104800309, LOC104815447, LOC104810435, LOC104816613, LOC104800376, LOC104820884, LOC104816345, LOC104822030, LOC104806133, TRNAL-AAG, LOC104822829, LOC104807211, LOC104809347, LOC104819999, LOC104808756, LOC104811088, LOC104812939, LOC104805106, LOC104819722, LOC104826332,
LOC104805472, LOC104806032, LOC104799166, LOC104803008, LOC104801755, LOC104805070, LOC104815732, LOC104816417, LOC104817288, LOC104811865, LOC104820252, LOC104818879, LOC104808693, LOC104819085, TRNAS-GCU, LOC104821064, LOC104814686, LOC104825447, LOC104800165, LOC104808645, LOC104814265, LOC104822255, LOC104819529, LOC104809591, LOC104827559,
LOC104803577, LOC104823884, LOC104811113, LOC104812410, LOC104806665, LOC104821461, LOC104821598, LOC104806346, LOC104820254, LOC104825946, LOC104800240, LOC104799041, LOC104810911, LOC104804811, TRNAN-GUU, LOC104815835, LOC104802113, LOC104798370, LOC104806288, LOC104826531, LOC104820489, LOC104817593, LOC104822937, LOC104807179, LOC104826399,
LOC104821912, LOC104815019, LOC104817741, LOC104818291, LOC104821363, LOC104820852, LOC104816993, LOC104817800, LOC104803493, LOC104805467, LOC104817950, LOC104816806, LOC104824303, LOC104803856, LOC104804482, LOC104825890, LOC104801249, LOC104802407, LOC104819504, LOC104806020, LOC104815855, LOC104814856, LOC104827755, LOC104806645, LOC104809669,
LOC104802306, LOC104819289, LOC104822020, LOC104812490, LOC104817607, LOC104804003, LOC104804401, LOC104825022, LOC104815682, LOC104814245, LOC104824224, LOC104820527, LOC104815201, LOC104815986, LOC104818833, LOC104813753, LOC104803083, LOC104803583, LOC104810024, LOC104804810, LOC104819062, LOC104818582, LOC104810559, LOC104804396, LOC104808406,
LOC104801488, LOC104825598, LOC104827200, LOC104812202, LOC104801902, LOC104813932, LOC104815505, LOC104825840, LOC104820457, LOC104811836, LOC104808349, LOC104805461, LOC104821071, LOC104799761, LOC104805994, LOC104807963, LOC104811068, LOC104813897, LOC104805458, LOC104800333, LOC104799712, LOC104812968, LOC104824226, LOC104812913, LOC104822674,
LOC104822368, LOC104819325, LOC104812772, LOC104802888, LOC104812700, LOC104815318, LOC104827761, LOC104803640, LOC104817707, LOC104823678, LOC104811796, LOC104818317, LOC104814662, LOC104812020, LOC104825297, LOC104819439, LOC104804690, LOC104814358, LOC104809596, LOC104800733, LOC104814095, LOC104824775, LOC104819757, LOC104821511, LOC104807339,
LOC104823971, LOC104807243, LOC104815304, LOC104822482, LOC104805506, LOC104815821, LOC104807707, LOC104799611, LOC104804624, LOC104807313, LOC104803758, LOC104805015, LOC104816821, LOC104808325, LOC104823004, LOC104812911, LOC104809357, LOC104808696, LOC104799283, LOC104815473, LOC104815757, LOC104810348, LOC104809965, LOC104803092, LOC104799856,
LOC104815550, LOC104811440, LOC104825220, LOC104813712, LOC104822091, LOC104800189, LOC104812705, LOC104821073, LOC104815826, LOC104826638, LOC104821001, LOC104821726, LOC104818554, LOC104804368, LOC104807125, LOC104819739, LOC104806724, LOC104812295, LOC104817489, LOC104811315, LOC104823548, LOC104802598, LOC104812043, LOC104816559, LOC104823385,
LOC104826502, LOC104816935, LOC104800864, LOC104818022, TRNAK-UUU, LOC104822138, LOC104802084, LOC104803061, LOC104812650, LOC104811470, LOC104823536, LOC104818817, LOC104826322, LOC104815198, LOC104820170, LOC104815123, LOC104812728, LOC104813659, LOC104811925, LOC104822075, LOC104825390, LOC104806519, LOC104813976, LOC104804618, LOC104825712,
LOC104823181, LOC104808179, LOC104805574, LOC104803153, LOC104810509, LOC104825032, LOC104804099, TRNAM-CAU, LOC104812777, LOC104825379, LOC104810103, LOC104826851, LOC104809506, LOC104798446, LOC104822343, LOC104807923, LOC104826401, LOC104810243, LOC104813390, LOC104811472, LOC104819963, LOC104826723, LOC104801295, LOC104827019, LOC104808083,
LOC104825887, LOC104809849, LOC104827156, LOC104826020, LOC104826212, LOC104816160, LOC104826879, LOC104815798, LOC104813691, LOC104802502, LOC104806550, LOC104822654, LOC104818664, LOC104806902, LOC104815513, LOC104807828, LOC104824183, LOC104821067, LOC104814756, LOC104822877, LOC104809155, LOC104803904, LOC104813340, LOC104822685, LOC104808640,
LOC104810755, LOC104819096, LOC104807062, LOC104803799, LOC104803137, LOC104827186, LOC104810756, LOC104811547, LOC104801927, LOC104811719, LOC104808077, LOC104800280, LOC104805253, LOC104820114, LOC104803512, LOC104806501, LOC104821174, LOC104799459, LOC104809845, LOC104813775, LOC104826267, LOC104827386, LOC104813559, LOC104801997, LOC104817844,
LOC104812674, LOC104823256, LOC104807291, LOC104805782, LOC104811060, LOC104803755, LOC104808235, LOC104807077, LOC104823511, LOC104810518, LOC104827226, LOC104826541, LOC104800372, LOC104816048, LOC104812480, LOC104819319, LOC104810690, LOC104807057, LOC104815399, LOC104812029, LOC104822378, LOC104815261, LOC104806194, LOC104804319, LOC104810158,
LOC104822990, LOC104806404, LOC104805113, LOC104807181, LOC104818088, LOC104825936, LOC104815424, LOC104800939, LOC104805488, LOC104806977, LOC104825388, LOC104808539, LOC104805595, LOC104813689, LOC104801886, LOC104817016, LOC104800958, LOC104818395, LOC104810377, LOC104801709, LOC104825760, LOC104819651, LOC104819188, LOC104802106, LOC104815643,
LOC104798916, LOC104805478, LOC104825393, LOC104818973, LOC104812396, LOC104801822, LOC104823920, LOC104823226, LOC104818508, LOC104827382, LOC104804348, LOC104808575, LOC104827322, LOC104806216, LOC104823815, LOC104800379, LOC104809463, LOC104814397, LOC104807965, LOC104825796, LOC104811065, LOC104819908, LOC104803882, LOC104805129, LOC104818230,
LOC104815668, LOC104807725, LOC104819432, LOC104810516, LOC104805392, LOC104806700, LOC104801311, LOC104809182, LOC104803657, LOC104814274, LOC104817979, LOC104802808, LOC104807905, LOC104805055, LOC104803158, LOC104825729, LOC104817857, LOC104807469, LOC104813336, LOC104802236, LOC104815663, LOC104824933, LOC104816276, LOC104810947, LOC104824905,
LOC104810827, LOC104821259, LOC104806301, LOC104811556, LOC104821210, LOC104808459, LOC104826739, LOC104824441, LOC104816411, LOC104801587, LOC104819537, LOC104812096, LOC104809098, LOC104820788, LOC104804586, LOC104808456, LOC104819050, LOC104827730, LOC104800553, LOC104819233, LOC104821224, TRNAF-GAA, LOC104810341, LOC104811742, LOC104805593,
LOC104823400, LOC104805950, LOC104812080, LOC104805231, LOC104806328, LOC104813602, LOC104799231, LOC104812392, LOC104826533, LOC104798922, LOC104810231, LOC104814428, LOC104802075, LOC104820494, LOC104825362, TRNAA-UGC, LOC104820996, LOC104800893, LOC104825911, LOC104825668, LOC104812756, LOC104807190, LOC104819100, LOC104822137, LOC104799271,
LOC104818413, LOC104824618, LOC104803488, LOC104821018, LOC104821910, LOC104813379, LOC104821840, LOC104813221, LOC104821790, LOC104819517, LOC104815912, LOC104817510, LOC104804696, LOC104825246, LOC104807668, LOC104822174, LOC104806674, LOC104823482, LOC104810574, LOC104822688, LOC104827117, LOC104806369, LOC104826443, LOC104826700, LOC104827197,
LOC104800865, LOC104820658, LOC104799694, LOC104807428, LOC104813114, LOC104817258, LOC104810613, LOC104816407, LOC104801361, LOC104812257, LOC104812548, LOC104810292, LOC104817248, LOC104810572, LOC104820943, LOC104805925, LOC104824721, LOC104823042, LOC104811734, LOC104802919, LOC104820585, LOC104822893, LOC104814638, LOC104810145, LOC104806463,
LOC104816909, LOC104814893, LOC104809346, LOC104817587, LOC104826019, LOC104810711, LOC104805650, LOC104799630, LOC104804130, LOC104801101, LOC104820771, LOC104803044, LOC104815084, LOC104798890, LOC104812537, LOC104813509, LOC104812030, LOC104806891, LOC104809546, LOC104807475, LOC104806225, LOC104799530, LOC104798388, LOC104806778, LOC104817924,
LOC104799831, LOC104815727, LOC104813884, LOC104813021, LOC104807390, LOC104807004, LOC104802202, LOC104803121, LOC104826059, LOC104821097, LOC104799003, LOC104798692, LOC104824613, LOC104820169, LOC104821074, LOC104812145, LOC104825616, LOC104820327, LOC104809479, LOC104821452, LOC104802094, LOC104804360, LOC104799229, LOC104810630, LOC104821607,
LOC104815027, LOC104808085, LOC104803898, LOC104811804, LOC104818335, LOC104827211, LOC104808278, LOC104803217, LOC104807102, LOC104820127, LOC104816202, LOC104819845, LOC104814487, LOC104817461, LOC104800267, LOC104816527, LOC104809445, LOC104826808, LOC104805438, LOC104820471, LOC104808329, LOC104802828, LOC104819103, LOC104803954, LOC104815491,
LOC104819290, LOC104826770, LOC104820250, LOC104813322, LOC104827003, LOC104824676, LOC104824673, LOC104818202, LOC104802468, LOC104811251, LOC104814450, LOC104807876, LOC104817294, LOC104799190, LOC104807379, LOC104810606, LOC104824209, LOC104802789, LOC104804973, LOC104808959, LOC104827331, LOC104816496, LOC104816364, LOC104803940, LOC104822006,
LOC104827356, LOC104825784, LOC104813240, LOC104819234, LOC104826232, LOC104799434, LOC104818019, LOC104803196, LOC104802423, LOC104798519, LOC104814257, LOC104807011, LOC104804032, LOC104821507, LOC104818514, LOC104801492, LOC104816941, LOC104806304, LOC104800150, LOC104811905, LOC104807824, LOC104821218, LOC104827714, LOC104801327, LOC104811148,
LOC104819778, LOC104824391, LOC104801230, LOC104820371, LOC104807578, LOC104799909, LOC104816554, LOC104813294, LOC104827071, LOC104798783, LOC104826064, LOC104818485, LOC104826602, LOC104808990, LOC104810015, LOC104824219, LOC104825969, LOC104811243, LOC104802300, LOC104818521, LOC104813360, LOC104819399, LOC104824569, LOC104821626, LOC104816419,
LOC104816669, LOC104826675, LOC104823571, LOC104815510, LOC104823207, LOC104818719, LOC104816524, LOC104825659, LOC104807607, LOC104819597, LOC104811532, LOC104808579, LOC104820672, LOC104798501, LOC104810937, LOC104822811, LOC104807831, LOC104800832, LOC104799331, LOC104827151, LOC104824258, LOC104820487, LOC104818238, LOC104802543, LOC104810954,
LOC104815923, LOC104804272, LOC104825563, LOC104821453, LOC104807912, LOC104799636, LOC104826265, LOC104798491, LOC104818040, LOC104814113, LOC104826198, LOC104803337, LOC104814608, LOC104804390, LOC104826211, LOC104811996, LOC104809293, LOC104817798, LOC104825591, LOC104826949, LOC104806118, LOC104819683, LOC104808916, LOC104799557, LOC104815480,
LOC104823067, LOC104810679, LOC104806236, LOC104815059, LOC104819007, LOC104825977, LOC104799726, LOC104814042, LOC104802405, LOC104823552, LOC104812023, LOC104805359, LOC104808577, LOC104816216, LOC104806568, LOC104809948, LOC104814287, LOC104809968, LOC104807550, LOC104798894, LOC104821768, LOC104819161, LOC104827171, LOC104804621, LOC104803504,
LOC104817751, LOC104804370, LOC104808891, LOC104819699, LOC104822009, TRNAG-UCC, LOC104802939, LOC104813073, LOC104817066, LOC104821609, LOC104814696, LOC104817268, LOC104822270, LOC104804582, LOC104798975, LOC104805145, LOC104817257, LOC104804441, LOC104821625, LOC104822202, LOC104825682, LOC104812434, LOC104808234, LOC104825264, LOC104814554,
LOC104823618, LOC104820058, LOC104799272, LOC104821043, LOC104808387, LOC104816376, LOC104807256, LOC104817509, LOC104811915, LOC104798835, LOC104818147, LOC104800631, LOC104799956, LOC104812026, LOC104820190, LOC104801677, LOC104814653, LOC104815135, LOC104809254, LOC104804763, LOC104823893, LOC104800174, LOC104800965, TRNAS-AGA, LOC104801998,
LOC104823092, LOC104827260, LOC104806226, LOC104826261, LOC104806144, LOC104800899, LOC104809674, LOC104824991, LOC104801685, LOC104819779, LOC104809263, LOC104815108, LOC104800269, LOC104823234, LOC104801277, LOC104798555, LOC104817554, LOC104801073, LOC104827018, LOC104809723, LOC104814960, LOC104806971, LOC104822618, LOC104814161, LOC104823426,
LOC104806210, LOC104802727, LOC104823854, LOC104806132, LOC104826277, LOC104812387, LOC104799543, LOC104807354, LOC104799684, LOC104806758, LOC104823972, LOC104817186, LOC104805001, LOC104820794, LOC104808583, LOC104811217, LOC104820388, LOC104799896, LOC104820640, LOC104806323, LOC104802380, LOC104823287, LOC104820517, LOC104810093, LOC104814475,
LOC104821395, LOC104801723, LOC104820747, LOC104826204, LOC104800847, LOC104801410, LOC104802580, LOC104820814, LOC104816309, LOC104823838, LOC104807829, LOC104801756, LOC104818341, LOC104801419, LOC104802277, LOC104818938, LOC104806329, LOC104803296, LOC104803071, LOC104812073, LOC104815042, LOC104803211, LOC104816814, LOC104822491, LOC104818383,
LOC104810914, LOC104814586, LOC104818259, LOC104811805, LOC104815296, LOC104815804, LOC104803498, LOC104820172, LOC104817200, LOC104814311, LOC104805819, LOC104816481, LOC104821599, LOC104808236, LOC104820802, LOC104823910, LOC104812953, LOC104810721, LOC104805169, LOC104813886, LOC104822660, LOC104804247, LOC104802186, LOC104825296, LOC104819912
